Nucleotide excision repair - Caldibacillus thermoamylovorans
KEGG pathway bthv03420
Organism: Caldibacillus thermoamylovorans (Prokaryotes > Bacteria > Bacilli > Caldibacillus)
Projected from a reference pathway through KEGG orthologs, so not all of it need apply to this organism.
Class: Genetic Information Processing > Replication and repair

## Genes
  mfd (CQJ30_00310): transcription-repair coupling factor [K03723; EC 5.6.2.4]
  CQJ30_16045: excinuclease ABC subunit UvrA [K03701]
  CQJ30_16050: excinuclease ABC subunit B [K03702]
  CQJ30_13310: excinuclease ABC subunit C [K03703]
  CQJ30_07115: DNA helicase UvrD [K03657; EC 5.6.2.4]
  pcrA (CQJ30_03500): DNA helicase PcrA [K03657; EC 5.6.2.4]
  CQJ30_02685: helicase [K03657; EC 5.6.2.4]
  CQJ30_13495: DNA polymerase I [K02335; EC 2.7.7.7]
  ligA (CQJ30_03505): DNA ligase (NAD(+)) LigA [K01972; EC 6.5.1.2]
